Atrazine degradation in Bradyrhizobium rifense

Class: Xenobiotic degradation. Proteins placed by automatic annotation (unreviewed entries).

Sub-pathway: biuret from cyanurate
Step 1 of 1: cyanuric acid amidohydrolase (EC 3.5.2.15). Genes: FXB40_11930 (A0A5D3KTW9)
  cyanurate + H2O = 1-carboxybiuret + H(+) [RHEA:70363]
